Chromatin organisation > DNA methylation > RNA-directed DNA methylation (RdDM) pathway > RNA polymerase-V auxiliary factor (KTF1/SPT5L)
Medicago truncatula, MapMan bin assignment (PLAZA 5.0)

Identifier: 12.5.1.5
Parent bin: Chromatin organisation > DNA methylation > RNA-directed DNA methylation (RdDM) pathway

Genes assigned to this bin (1):
- Medtr1g111560
